Organism: Agrilus planipennis. Proteins placed by automatic annotation (unreviewed entries).

Member: alpha-1,3-mannosyl-glycoprotein 2-beta-N-acetylglucosaminyltransferase (EC 2.4.1.101). Genes: LOC108738452 (A0A1W4X4S2)
  N(4)-(alpha-D-Man-(1->3)-[alpha-D-Man-(1->3)-[alpha-D-Man-(1->6)]-alpha-D-Man-(1->6)]-beta-D-Man-(1->4)-beta-D-GlcNAc-(1->4)-beta-D-GlcNAc)-L-asparaginyl-[protein] (N-glucan mannose isomer 5A1,2) + UDP-N-acetyl-alpha-D-glucosamine = N(4)-{beta-D-GlcNAc-(1->2)-alpha-D-Man-(1->3)-[alpha-D-Man-(1->3)-[alpha-D-Man-(1->6)]-alpha-D-Man-(1->6)]-beta-D-Man-(1->4)-beta-D-GlcNAc-(1->4)-beta-D-GlcNAc}-L-asparaginyl-[protein] + UDP + H(+) [RHEA:11456]
Member: alpha-1,6-mannosyl-glycoprotein 2-beta-N-acetylglucosaminyltransferase (EC 2.4.1.143). Genes: LOC108735397 (A0A1W4WFW1), LOC108735401 (A0A1W4WS46), LOC108741847 (A0A1W4X888)
  an N(4)-{beta-D-GlcNAc-(1->2)-alpha-D-Man-(1->3)-[alpha-D-Man-(1->6)]-beta-D-Man-(1->4)-beta-D-GlcNAc-(1->4)-beta-D-GlcNAc}-L-asparaginyl-[protein] + UDP-N-acetyl-alpha-D-glucosamine = N(4)-{beta-D-GlcNAc-(1->2)-alpha-D-Man-(1->3)-[beta-D-GlcNAc-(1->2)-alpha-D-Man-(1->6)]-beta-D-Man-(1->4)-beta-D-GlcNAc-(1->4)-beta-D-GlcNAc}-L-asparaginyl-[protein] + UDP + H(+) [RHEA:12941]
Member: glycoprotein 6-alpha-L-fucosyltransferase (EC 2.4.1.68). Genes: LOC108743011 (A0A1W4XCQ9), LOC108743012 (A0A1W4XMA5)
  N(4)-{beta-D-GlcNAc-(1->2)-alpha-D-Man-(1->3)-[beta-D-GlcNAc-(1->2)-alpha-D-Man-(1->6)]-beta-D-Man-(1->4)-beta-D-GlcNAc-(1->4)-beta-D-GlcNAc}-L-asparaginyl-[protein] + GDP-beta-L-fucose = an N(4)-{beta-D-GlcNAc-(1->2)-alpha-D-Man-(1->3)-[beta-D-GlcNAc-(1->2)-alpha-D-Man-(1->6)]-beta-D-Man-(1->4)-beta-D-GlcNAc-(1->4)-[alpha-L-Fuc-(1->6)]-beta-D-GlcNAc}-L-asparaginyl-[protein] + GDP + H(+) [RHEA:12985]
Member: UDP-N-acetylglucosamine--dolichyl-phosphate N-acetylglucosaminephosphotransferase (EC 2.7.8.15). Genes: LOC108744791 (A0A1W4XJQ2)
  a di-trans,poly-cis-dolichyl phosphate + UDP-N-acetyl-alpha-D-glucosamine = an N-acetyl-alpha-D-glucosaminyl-diphospho-di-trans,poly-cis-dolichol + UMP [RHEA:13289]
Member: dolichyldiphosphatase (EC 3.6.1.43). Genes: LOC108734779 (A0A1W4WNB2)
  a di-trans,poly-cis-dolichyl diphosphate + H2O = a di-trans,poly-cis-dolichyl phosphate + phosphate + H(+) [RHEA:14385]
Member: xylosylprotein 4-beta-galactosyltransferase (EC 2.4.1.133). Genes: LOC108732470 (A0A7F5R9J0)
  3-O-(beta-D-xylosyl)-L-seryl-[protein] + UDP-alpha-D-galactose = 3-O-(beta-D-galactosyl-(1->4)-beta-D-xylosyl)-L-seryl-[protein] + UDP + H(+) [RHEA:15297]
Member: dolichyl-phosphate-mannose--protein mannosyltransferase (EC 2.4.1.109). Genes: LOC108737361 (A0A1W4WP32), LOC108735579 (A0A1W4WSS5), LOC108737620 (A0A7F5RC78)
  a di-trans,poly-cis-dolichyl beta-D-mannosyl phosphate + L-seryl-[protein] = 3-O-(alpha-D-mannosyl)-L-seryl-[protein] + a di-trans,poly-cis-dolichyl phosphate + H(+) [RHEA:17377]
  a di-trans,poly-cis-dolichyl beta-D-mannosyl phosphate + L-threonyl-[protein] = 3-O-(alpha-D-mannosyl)-L-threonyl-[protein] + a di-trans,poly-cis-dolichyl phosphate + H(+) [RHEA:53396]
Member: dolichyl-phosphate beta-D-mannosyltransferase (EC 2.4.1.83). Genes: LOC108742271 (A0A1W4X9X5)
  a di-trans,poly-cis-dolichyl phosphate + GDP-alpha-D-mannose = a di-trans,poly-cis-dolichyl beta-D-mannosyl phosphate + GDP [RHEA:21184]
Member: dolichyl-diphosphooligosaccharide--protein glycotransferase (EC 2.4.99.18). Genes: LOC108735495 (A0A1W4WG99), LOC108735784 (A0A1W4WSH1)
  a di-trans,poly-cis-dolichyl diphosphooligosaccharide + L-asparaginyl-[protein] = N(4)-(oligosaccharide-(1->4)-N-acetyl-beta-D-glucosaminyl-(1->4)-N-acetyl-beta-D-glucosaminyl)-L-asparaginyl-[protein] + a di-trans,poly-cis-dolichyl diphosphate + H(+) [RHEA:22980]
Member: galactosylgalactosylxylosylprotein 3-beta-glucuronosyltransferase (EC 2.4.1.135). Genes: LOC108735077 (A0A1W4WEK0)
  3-O-(beta-D-galactosyl-(1->3)-beta-D-galactosyl-(1->4)-beta-D-xylosyl)-L-seryl-[protein] + UDP-alpha-D-glucuronate = 3-O-(beta-D-GlcA-(1->3)-beta-D-Gal-(1->3)-beta-D-Gal-(1->4)-beta-D-Xyl)-L-seryl-[protein] + UDP + H(+) [RHEA:24168]
Member: GDP-Man:Man1GlcNAc2-PP-dolichol alpha-1,3-mannosyltransferase (EC 2.4.1.132); GDP-Man:Man2GlcNAc2-PP-dolichol alpha-1,6-mannosyltransferase (EC 2.4.1.257). Genes: LOC108732731 (A0A1W4WFF2)
  a beta-D-Man-(1->4)-beta-D-GlcNAc-(1->4)-alpha-D-GlcNAc-diphospho-di-trans,poly-cis-dolichol + GDP-alpha-D-mannose = an alpha-D-Man-(1->3)-beta-D-Man-(1->4)-beta-D-GlcNAc-(1->4)-alpha-D-GlcNAc-diphospho-di-trans,poly-cis-dolichol + GDP + H(+) [RHEA:29515]
  an alpha-D-Man-(1->3)-beta-D-Man-(1->4)-beta-D-GlcNAc-(1->4)-alpha-D-GlcNAc-diphospho-di-trans,poly-cis-dolichol + GDP-alpha-D-mannose = an alpha-D-Man-(1->3)-[alpha-D-Man-(1->6)]-beta-D-Man-(1->4)-beta-D-GlcNAc-(1->4)-alpha-D-GlcNAc-diphospho-di-trans,poly-cis-dolichol + GDP + H(+) [RHEA:29519]
Member: GDP-Man:Man2GlcNAc2-PP-dolichol alpha-1,6-mannosyltransferase (EC 2.4.1.257); GDP-Man:Man1GlcNAc2-PP-dolichol alpha-1,3-mannosyltransferase (EC 2.4.1.132). Genes: LOC108740606 (A0A1W4XDQ1)
  an alpha-D-Man-(1->3)-beta-D-Man-(1->4)-beta-D-GlcNAc-(1->4)-alpha-D-GlcNAc-diphospho-di-trans,poly-cis-dolichol + GDP-alpha-D-mannose = an alpha-D-Man-(1->3)-[alpha-D-Man-(1->6)]-beta-D-Man-(1->4)-beta-D-GlcNAc-(1->4)-alpha-D-GlcNAc-diphospho-di-trans,poly-cis-dolichol + GDP + H(+) [RHEA:29519]
  a beta-D-Man-(1->4)-beta-D-GlcNAc-(1->4)-alpha-D-GlcNAc-diphospho-di-trans,poly-cis-dolichol + GDP-alpha-D-mannose = an alpha-D-Man-(1->3)-beta-D-Man-(1->4)-beta-D-GlcNAc-(1->4)-alpha-D-GlcNAc-diphospho-di-trans,poly-cis-dolichol + GDP + H(+) [RHEA:29515]
Member: GDP-Man:Man3GlcNAc2-PP-dolichol alpha-1,2-mannosyltransferase (EC 2.4.1.131). Genes: LOC108736748 (A0A1W4WXL8)
  an alpha-D-Man-(1->3)-[alpha-D-Man-(1->6)]-beta-D-Man-(1->4)-beta-D-GlcNAc-(1->4)-alpha-D-GlcNAc-diphospho-di-trans,poly-cis-dolichol + 2 GDP-alpha-D-mannose = an alpha-D-Man-(1->2)-alpha-D-Man-(1->2)-alpha-D-Man-(1->3)-[alpha-D-Man-(1->6)]-beta-D-Man-(1->4)-beta-D-GlcNAc-(1->4)-alpha-D-GlcNAc-diphospho-di-trans,poly-cis-dolichol + 2 GDP + 2 H(+) [RHEA:29523]
Member: dolichyl-P-Man:Man7GlcNAc2-PP-dolichol alpha-1,6-mannosyltransferase (EC 2.4.1.260). Genes: LOC108740479 (A0A7F5RMU3)
  an alpha-D-Man-(1->2)-alpha-D-Man-(1->2)-alpha-D-Man-(1->3)-[alpha-D-Man-(1->2)-alpha-D-Man-(1->3)-alpha-D-Man-(1->6)]-beta-D-Man-(1->4)-beta-D-GlcNAc-(1->4)-alpha-D-GlcNAc-diphospho-di-trans,poly-cis-dolichol + a di-trans,poly-cis-dolichyl beta-D-mannosyl phosphate = an alpha-D-Man-(1->2)-alpha-D-Man-(1->2)-alpha-D-Man-(1->3)-[alpha-D-Man-(1->2)-alpha-D-Man-(1->3)-[alpha-D-Man-(1->6)]-alpha-D-Man-(1->6)]-beta-D-Man-(1->4)-beta-D-GlcNAc-(1->4)-alpha-D-GlcNAc-diphospho-di-trans,poly-cis-dolichol + a di-trans,poly-cis-dolichyl phosphate + H(+) [RHEA:29535]
Member. Genes: LOC108737592 (A0A1W4WQ34)
  3-O-[beta-D-Xyl-(1->4)-Rib-ol-P-Rib-ol-P-3-beta-D-GalNAc-(1->3)-beta-D-GlcNAc-(1->4)-(O-6-P-alpha-D-Man)]-Thr-[protein] + UDP-alpha-D-glucuronate = 3-O-[beta-D-GlcA-(1->3)-beta-D-Xyl-(1->4)-Rib-ol-P-Rib-ol-P-3-beta-D-GalNAc-(1->3)-beta-D-GlcNAc-(1->4)-(O-6-P-alpha-D-Man)]-Thr-[protein] + UDP + H(+) [RHEA:46860]
Member: polypeptide N-acetylgalactosaminyltransferase (EC 2.4.1.41). Genes: LOC108741514 (A0A1W4X6X2), LOC108742353 (A0A7F5R9E3), LOC108739550 (A0A7F5RDS2)
  L-threonyl-[protein] + UDP-N-acetyl-alpha-D-galactosamine = a 3-O-[N-acetyl-alpha-D-galactosaminyl]-L-threonyl-[protein] + UDP + H(+) [RHEA:52424]
  L-seryl-[protein] + UDP-N-acetyl-alpha-D-galactosamine = a 3-O-[N-acetyl-alpha-D-galactosaminyl]-L-seryl-[protein] + UDP + H(+) [RHEA:23956]
Member: ditrans,polycis-polyprenyl diphosphate synthase [(2E,6E)-farnesyl diphosphate specific] (EC 2.5.1.87). Genes: LOC108742587 (A0A1W4XB73)
  n isopentenyl diphosphate + (2E,6E)-farnesyl diphosphate = a di-trans,poly-cis-polyprenyl diphosphate + n diphosphate [RHEA:53008]
Member: dolichyl-phosphate-mannose--protein mannosyltransferase (EC 2.4.1.109). Genes: LOC108735579 (A0A1W4WGK0), LOC108741315 (A0A1W4X688), LOC108741642 (A0A1W4X7D0), LOC108736394 (A0A7F5QVP9)
  a di-trans,poly-cis-dolichyl beta-D-mannosyl phosphate + L-threonyl-[protein] = 3-O-(alpha-D-mannosyl)-L-threonyl-[protein] + a di-trans,poly-cis-dolichyl phosphate + H(+) [RHEA:53396]
  a di-trans,poly-cis-dolichyl beta-D-mannosyl phosphate + L-seryl-[protein] = 3-O-(alpha-D-mannosyl)-L-seryl-[protein] + a di-trans,poly-cis-dolichyl phosphate + H(+) [RHEA:17377]
Member. Genes: LOC108741157 (A0A1W4X5K4)
  N(4)-(alpha-D-Man-(1->2)-alpha-D-Man-(1->2)-alpha-D-Man-(1->3)-[alpha-D-Man-(1->2)-alpha-D-Man-(1->3)-[alpha-D-Man-(1->2)-alpha-D-Man-(1->6)]-alpha-D-Man-(1->6)]-beta-D-Man-(1->4)-beta-D-GlcNAc-(1->4)-beta-D-GlcNAc)-L-asparaginyl-[protein] (N-glucan mannose isomer 9A1,2,3B1,2,3) + UDP-alpha-D-glucose = N(4)-(alpha-D-Glc-(1->3)-alpha-D-Man-(1->2)-alpha-D-Man-(1->2)-alpha-D-Man-(1->3)-[alpha-D-Man-(1->2)-alpha-D-Man-(1->3)-[alpha-D-Man-(1->2)-alpha-D-Man-(1->6)]-alpha-D-Man-(1->6)]-beta-D-Man-(1->4)-beta-D-GlcNAc-(1->4)-beta-D-GlcNAc)-L-asparaginyl-[protein] + UDP + H(+) [RHEA:61304]
Member: peptide-O-fucosyltransferase (EC 2.4.1.221). Genes: LOC112903958 (A0A7F5RD57)
  L-seryl-[protein] + GDP-beta-L-fucose = 3-O-(alpha-L-fucosyl)-L-seryl-[protein] + GDP + H(+) [RHEA:63644]
  L-threonyl-[protein] + GDP-beta-L-fucose = 3-O-(alpha-L-fucosyl)-L-threonyl-[protein] + GDP + H(+) [RHEA:70491]
Member: peptide-O-fucosyltransferase (EC 2.4.1.221). Genes: LOC108736593 (A0A1W4WKV2)
  L-threonyl-[protein] + GDP-beta-L-fucose = 3-O-(alpha-L-fucosyl)-L-threonyl-[protein] + GDP + H(+) [RHEA:70491]
  L-seryl-[protein] + GDP-beta-L-fucose = 3-O-(alpha-L-fucosyl)-L-seryl-[protein] + GDP + H(+) [RHEA:63644]
Member: polyprenal reductase (EC 1.3.1.94). Genes: LOC108745120 (A0A1W4XV76)
  a di-trans,poly-cis-dolichal + NADP(+) = a di-trans,poly-cis-polyprenal + NADPH + H(+) [RHEA:80727]
Other members. Genes: LOC108732611 (A0A1W4W4C7), LOC108732966 (A0A1W4W5U9), LOC108734326 (A0A1W4WBF7), LOC108734594 (A0A1W4WCM2), LOC108734823 (A0A1W4WDK1), LOC108733706 (A0A1W4WJ52), LOC108736757 (A0A1W4WLN2), LOC108734454 (A0A1W4WN38), LOC108737479 (A0A1W4WPJ5), LOC108736676 (A0A1W4WX25), LOC108742456 (A0A1W4XAW7), LOC108743324 (A0A1W4XDZ6), LOC108740927 (A0A1W4XF45), LOC108744334 (A0A1W4XHD6), LOC108742116 (A0A1W4XJW0), LOC108745025 (A0A1W4XKA8), LOC108744520 (A0A1W4XTP7), LOC108745201 (A0A1W4XVL2), LOC108734597 (A0A7F5RAX3), LOC108734595 (A0A7F5RAY1), LOC108741405 (A0A7F5RB48), LOC112903891 (A0A7F5RB56), LOC108743320 (A0A7F5RCK7), LOC108741879 (A0A7F5RDJ8), LOC112906192 (A0A7F5RIQ8), LOC112906412 (A0A7F5RJU8), LOC108732946 (A0A7F5RLN0), LOC112906678 (A0A7F5RM22), LOC108740525 (A0A7F5RMY6), LOC108745222 (A0A7F5RN47)

Pathway: protein glycosylation (protein modification) in Agrilus planipennis.
